Organism: Geobacter metallireducens GS-15. Proteins placed by automatic annotation (unreviewed entries).

Sub-pathway: coproporphyrinogen-III from 5-aminolevulinate
Step 1 of 4: porphobilinogen synthase (EC 4.2.1.24). Genes: hemB (Gmet_0189, Q39Z89)
  2 5-aminolevulinate = porphobilinogen + 2 H2O + H(+) [RHEA:24064]

Sub-pathway: protoporphyrin-IX from protoporphyrinogen-IX
Step 1 of 1: protoporphyrinogen IX dehydrogenase (quinone) (EC 1.3.5.3). Genes: hemG (Gmet_2953, Q39RF4)
  protoporphyrinogen IX + 3 a ubiquinone = protoporphyrin IX + 3 a ubiquinol [RHEA:63936]
  protoporphyrinogen IX + 3 a menaquinone = protoporphyrin IX + 3 a menaquinol [RHEA:27409]
  protoporphyrinogen IX + 3 a quinone = protoporphyrin IX + 3 a quinol [RHEA:65032]

Pathway: protoporphyrin-IX biosynthesis (porphyrin-containing compound metabolism) in Geobacter metallireducens GS-15.
